Organism: Mycobacteroides abscessus ATCC 19977, genome GCF_000069185.1 (Actinomycetota); 7 of 7 orthologous groups of one pathway present.

- SsuD, Pyrimidine monooxygenase RutA (COG2141; EC 1.14.99.46): MAB_RS01995 (WP_005112994.1, 295 aa), MAB_RS02825 (WP_005113133.1, 397 aa), MAB_RS04500 (WP_005113303.1, 331 aa), MAB_RS05050 (WP_005113373.1, 306 aa), MAB_RS05180 (WP_005115781.1, 301 aa), MAB_RS05505 (WP_005073792.1, 282 aa), MAB_RS05510 (WP_005092820.1, 373 aa), MAB_RS06920 (WP_005088045.1, 312 aa), MAB_RS10795 (WP_005098166.1, 281 aa), MAB_RS11320 (WP_005080059.1, 365 aa), MAB_RS12395 (WP_005110924.1, 327 aa), MAB_RS12485 (WP_005079434.1, 290 aa), MAB_RS12650 (WP_005079626.1, 456 aa), MAB_RS14285 (WP_005111352.1, 339 aa), MAB_RS15300 (WP_005081915.1, 276 aa), MAB_RS16375 (WP_005093909.1, 339 aa), MAB_RS16440 (WP_005081536.1, 279 aa), MAB_RS16575 (WP_005081490.1, 294 aa), MAB_RS17245 (WP_005081235.1, 483 aa), MAB_RS18450 (WP_005094369.1, 332 aa), MAB_RS18995 (WP_005091562.1, 345 aa), MAB_RS19150 (WP_005080538.1, 274 aa), MAB_RS19220 (WP_005112020.1, 308 aa), MAB_RS19845 (WP_005097227.1, 340 aa), MAB_RS20915 (WP_005086353.1, 443 aa), MAB_RS21120 (WP_005078017.1, 343 aa), MAB_RS21440 (WP_005062430.1, 337 aa), MAB_RS21450 (WP_005086420.1, 454 aa), MAB_RS21455 (WP_005086421.1, 370 aa), MAB_RS21460 (WP_005135721.1, 352 aa), MAB_RS21680 (WP_005085687.1, 311 aa), MAB_RS22765 (WP_005078606.1, 277 aa), MAB_RS23425 (WP_005089629.1, 365 aa), MAB_RS24280 (WP_005095835.1, 292 aa), MAB_RS24840 (WP_005095872.1, 274 aa)
  (1) uracil + FMNH2 + NADH + O2 = (Z)-3-ureidoacrylate + FMN + NAD(+) + H2O + H(+). (2) thymine + FMNH2 + NADH + O2 = (Z)-2-methylureidoacrylate + FMN + NAD(+) + H2O + H(+)
- PncA, Ureidoacrylate amidohydrolase (COG1335; EC 3.5.1.110): MAB_RS07595 (WP_005084677.1, 184 aa), MAB_RS09480 (WP_005093220.1, 211 aa), MAB_RS13015 (WP_005082061.1, 179 aa), MAB_RS17400 (WP_005081171.1, 225 aa)
  (1) (Z)-3-ureidoacrylate + H2O + H(+) = (Z)-3-aminoacrylate + NH4(+) + CO2. (2) (Z)-2-methylureidoacrylate + H2O + H(+) = (Z)-2-methylaminoacrylate + NH4(+) + CO2
- RidA, Enamine deaminase RidA (COG0251; EC 3.5.99.10): MAB_RS02240 (WP_005092109.1, 157 aa), MAB_RS14755 (WP_005082421.1, 129 aa), MAB_RS15305 (WP_005090251.1, 128 aa)
  (1) 2-iminobutanoate + H2O = 2-oxobutanoate + NH4(+). (2) 2-iminopropanoate + H2O = pyruvate + NH4(+)
- NfnB, Malonic semialdehyde reductase (COG0778; EC 1.1.1.298): MAB_RS01870 (WP_005087036.1, 200 aa), MAB_RS10850 (WP_005092398.1, 475 aa), MAB_RS13510 (WP_005111198.1, 219 aa), MAB_RS16785 (WP_005056877.1, 215 aa), MAB_RS16995 (WP_005077141.1, 206 aa), MAB_RS18300 (WP_005111922.1, 458 aa), MAB_RS18720 (WP_005080706.1, 216 aa), MAB_RS22075 (WP_005112319.1, 208 aa)
  3-hydroxypropanoate + NADP(+) = 3-oxopropanoate + NADPH + H(+)
- YdfG, 3-hydroxy acid dehydrogenase (COG4221; 1.1.1.298;EC 1.1.1.381): MAB_RS06320 (WP_005059332.1, 275 aa), MAB_RS07125 (WP_005074290.1, 299 aa), MAB_RS07155 (WP_005088102.1, 278 aa), MAB_RS07160 (WP_005110096.1, 276 aa), MAB_RS11405 (WP_005086073.1, 103 aa), MAB_RS15730 (WP_005111593.1, 269 aa), MAB_RS19870 (WP_005061558.1, 287 aa), MAB_RS20590 (WP_005062048.1, 249 aa), MAB_RS21975 (WP_005079986.1, 283 aa), MAB_RS24910 (WP_005082813.1, 221 aa)
  3-hydroxypropanoate + NADP(+) = 3-oxopropanoate + NADPH + H(+); L-allo-threonine + NADP(+) = aminoacetone + CO2 + NADPH
- RutF, NADH-flavin reductase (COG1853; EC 1.5.1.42): MAB_RS03120 (WP_005085437.1, 193 aa), MAB_RS11635 (WP_005086022.1, 178 aa), MAB_RS12770 (WP_005093354.1, 169 aa), MAB_RS22440 (WP_005079914.1, 162 aa)
  FMNH2 + NAD(+) = FMN + NADH + 2 H(+)
- UraA, Xanthine/uracil permease (COG2233): MAB_RS14885 (WP_005111438.1, 664 aa)

Pathway or system: Pyrimidine degradation.
